Nitrospiraceae bacterium isolate NOB02 (Dengtongchu/Genome-metabolic-model): Transport, extracellular
Organism: Nitrospiraceae bacterium
29 reactions and 13 genes.
The model file names no subsystems; reactions are grouped by the subsystem or pathway that their identifiers have in BiGG, VMH, KEGG or MetaCyc, so a group may be only a fragment of its pathway.

reaction | equation | compartment | EC | gene rule | PMID
Acetaldehyde reversible transport | Acetaldehyde [extracellular space] <-> Acetaldehyde [cytosol] | several | - | none (spontaneous) | -
Acetate transporter | Acetate [extracellular space] -> Acetate [cytosol] | several | - | MEX5283435_1 | -
L arganine reversible transport via proton symport | L-Arginine [extracellular space] + H+ [extracellular space] -> L-Arginine [cytosol] + H+ [cytosol] | several | - | MEX5281326_1 | -
ARGtiDF | L-Arginine [extracellular space] <-> L-Arginine [cytosol] | several | - | MEX5280017_1 | -
Iron  II  transport | Fe2+ [extracellular space] -> Fe2+ [cytosol] | several | - | MEX5283471_1 | -
Formate transport via diffusion | Formate [cytosol] -> Formate [extracellular space] | several | - | MEX5280439_1 | -
Glyceraldehyde facilitated diffusion | D-Glyceraldehyde [extracellular space] <-> D-Glyceraldehyde [cytosol] | several | - | MEX5280708_1 | -
Glycerol transport via channel | Glycerol [cytosol] <-> Glycerol [extracellular space] | several | - | MEX5280708_1 | -
H2O transport via diffusion | H2O [extracellular space] <-> H2O [cytosol] | several | - | MEX5280708_1 (can also be spontaneous) | -
LYStiDF | L-Lysine [extracellular space] <-> L-Lysine [cytosol] | several | - | MEX5280017_1 | -
Sodium transport (uniport) | Sodium [extracellular space] -> Sodium [cytosol] | several | - | MEX5282176_1 | -
Sodium proton antiporter  HNA is 11 | H+ [extracellular space] + Sodium [cytosol] -> H+ [cytosol] + Sodium [extracellular space] | several | - | MEX5282121_1 and MEX5283304_1 | -
Ammonia reversible transport | Ammonium [extracellular space] <-> Ammonium [cytosol] | several | - | MEX5281541_1 | -
Nmntp | H+ [extracellular space] + NMN [extracellular space] -> H+ [cytosol] + NMN [cytosol] | several | - | - | -
Phosphate reversible transport via symport | H+ [extracellular space] + Phosphate [extracellular space] -> H+ [cytosol] + Phosphate [cytosol] | several | - | MEX5282978_1 | -
Pyruvate transport in via proton symport | H+ [extracellular space] + Pyruvate [extracellular space] -> H+ [cytosol] + Pyruvate [cytosol] | several | - | MEX5280779_1 | -
Spermidine transport in via proton antiport | H+ [extracellular space] + Spermidine [cytosol] -> H+ [cytosol] + Spermidine [extracellular space] | several | - | - | -
Urea transport via facilitate diffusion | Urea [extracellular space] <-> Urea [cytosol] | several | - | MEX5280708_1 | -
Ornithine transport via diffusion | Ornithine [extracellular space] <-> Ornithine [cytosol] | several | - | MEX5280017_1 | -
Putrescine/ornithine antiporter | Ornithine [cytosol] + Putrescine [extracellular space] <-> Ornithine [extracellular space] + Putrescine [cytosol] | several | - | MEX5281668_1 | -
Boundary reactions, cytosol, both ways: 2 methylbutyraldehyde; N-Formimidoyl-L-glutamate.
Boundary reactions, extracellular space, both ways: L Arabinitol; Ethanolamine; Methanol; Nicotinate; O2; Octadecenoate (n-C18:1); Protoheme.